Organism: Haematobacter massiliensis. Proteins placed by automatic annotation (unreviewed entries).

Sub-pathway: L-glutamate 5-semialdehyde from L-glutamate
Step 1 of 2: glutamate 5-kinase (EC 2.7.2.11). Genes: proB (CN97_06925, A0A086YCY5)
  L-glutamate + ATP = L-glutamyl 5-phosphate + ADP [RHEA:14877]
Step 2 of 2: glutamate-5-semialdehyde dehydrogenase (EC 1.2.1.41). Genes: proA (CN97_06920, A0A086YCY4)
  L-glutamate 5-semialdehyde + phosphate + NADP(+) = L-glutamyl 5-phosphate + NADPH + H(+) [RHEA:19541]

Sub-pathway: L-proline from L-glutamate 5-semialdehyde
Step 1 of 1: pyrroline-5-carboxylate reductase (EC 1.5.1.2). Genes: proC (CN97_01720, A0A086XYM2)
  L-proline + NAD(+) = (S)-1-pyrroline-5-carboxylate + NADH + 2 H(+) [RHEA:14105]
  L-proline + NADP(+) = (S)-1-pyrroline-5-carboxylate + NADPH + 2 H(+) [RHEA:14109]
Step 1 of 1: pyrroline-5-carboxylate reductase (EC 1.5.1.2). Genes: proC (CN97_15075, A0A086Y6Z5)
  L-proline + NADP(+) = (S)-1-pyrroline-5-carboxylate + NADPH + 2 H(+) [RHEA:14109]
  L-proline + NAD(+) = (S)-1-pyrroline-5-carboxylate + NADH + 2 H(+) [RHEA:14105]

Pathway: L-proline biosynthesis (amino-acid biosynthesis) in Haematobacter massiliensis.
